RNA processing > organelle machinery > pre-mRNA splicing > mitochondrial RNA splicing > group-II intron splicing > type-I splicing factor (nMAT1/2)
Ceratophyllum demersum, MapMan bin assignment (PLAZA 5.0)

Identifier: 16.11.4.2.1.2
Parent bin: RNA processing > organelle machinery > pre-mRNA splicing > mitochondrial RNA splicing > group-II intron splicing

Genes assigned to this bin (3):
- CDE06G1020
- CDE11G0149
- CDE12G0679
